ITIH3: predicted functional interactions
Reactome functional interaction network. Organism: Homo sapiens.

- ITIH3 has a predicted functional interaction (classifier score) with ITIH2 (0.92).